# Photosynthesis > photorespiration > serine hydroxymethyltransferase (SHM)

Organism: Utricularia gibba
Source: MapMan bin assignment (PLAZA 5.0)

Genes assigned to this bin (6):
unitig_578.g16056, unitig_736.g22353, unitig_22.g6112, unitig_37.g12036, unitig_899.g15399, unitig_92.g28201

Identifier: 1.3.5
Parent bin: Photosynthesis > photorespiration
